# Inositol phosphate metabolism - Elizabethkingia anophelis NUHP1
KEGG pathway eao00562
Organism: Elizabethkingia anophelis NUHP1 (Prokaryotes > Bacteria > Bacteroidota > Elizabethkingia)
Derived from the reference map by orthology, which does not show that the pathway is active here.
Class: Metabolism > Carbohydrate metabolism

[Reactions]
  1-Phosphatidyl-D-myo-inositol => Inositol 1-phosphate. 1-Phosphatidyl-D-myo-inositol + H2O <=> Inositol 1-phosphate + 1,2-Diacyl-sn-glycerol (R03332, EC 3.1.4.3, 4.6.1.13). Catalysed by phospholipase C: BD94_2498; 1-phosphatidylinositol phosphodiesterase: BD94_2786.
  Glycerone phosphate => D-Glyceraldehyde 3-phosphate. D-Glyceraldehyde 3-phosphate <=> Glycerone phosphate (R01015, EC 5.3.1.1). Catalysed by triosephosphate isomerase (TIM): BD94_1181.

[Compounds on the reference map, across all species]
Acetyl-CoA; D-Glucose 6-phosphate; Glycerone phosphate; D-Glyceraldehyde 3-phosphate; myo-Inositol; D-Glucuronate; 3-Oxopropanoate; D-Tagaturonate; 1,2-Diacyl-sn-glycerol; 2,4,6/3,5-Pentahydroxycyclohexanone; Inositol 1-phosphate; 1-Phosphatidyl-D-myo-inositol; Phytic acid; 1D-myo-Inositol 1,4-bisphosphate; 1D-myo-Inositol 1,3,4-trisphosphate; D-myo-Inositol 1,4,5-trisphosphate; 1D-myo-Inositol 1,3,4,5-tetrakisphosphate; 1-Phosphatidyl-1D-myo-inositol 4-phosphate; 1D-myo-Inositol 1,3,4,5,6-pentakisphosphate; myo-Inositol 4-phosphate; D-Bornesitol; L-Bornesitol; 1D-myo-Inositol 3-phosphate; D-myo-Inositol 1,3-bisphosphate; D-myo-Inositol 3,4-bisphosphate; 3D-3,5/4-Trihydroxycyclohexane-1,2-dione; 1D-myo-Inositol 1,3,4,6-tetrakisphosphate; 1D-myo-Inositol 3,4,5,6-tetrakisphosphate; 1-Phosphatidyl-1D-myo-inositol 3-phosphate; D-myo-Inositol 1,2,4,5,6-pentakisphosphate; Inositol 1,2,3,5,6-pentakisphosphate; 1-Phosphatidyl-D-myo-inositol 4,5-bisphosphate; Phosphatidylinositol-3,4,5-trisphosphate; scyllo-Inositol; 2-Deoxy-5-keto-D-gluconic acid; 2-Deoxy-5-keto-D-gluconic acid 6-phosphate; 1-Phosphatidyl-1D-myo-inositol 3,4-bisphosphate; 1D-myo-Inositol 1,4,5,6-tetrakisphosphate; 1-Phosphatidyl-1D-myo-inositol 3,5-bisphosphate; 1-Phosphatidyl-1D-myo-inositol 5-phosphate; 5-Deoxy-D-glucuronate; CDP-1L-myo-inositol; Bis(1L-myo-inositol)-3,1'-phosphate 1-phosphate; 1D-chiro-Inositol; 1-Keto-D-chiro-inositol; 3-Dehydro-scyllo-inosose; 5-Dehydro-L-gluconate

[Related pathways]
  Glycolysis / Gluconeogenesis; Citrate cycle (TCA cycle); Pentose and glucuronate interconversions; Glycerophospholipid metabolism
